iYL619_PCP (YeastsModels): Transport, Extracellular
Organism: Yarrowia lipolytica CLIB122
130 reactions and 40 genes.

- 4-Hydroxybenzoate [extracellular] ⇌ 4-Hydroxybenzoate [cytoplasm]. 4-Hydroxybenzoate transport, no gene assigned.
- cellobiose [extracellular] ⇌ cellobiose [cytoplasm]. cellobiose transport, no gene assigned.
- Fe2+ [extracellular] → Fe2+ [cytoplasm]. iron (II) transport, encoded by YALI0F05126g.
- D-Galactose [extracellular] + H+ [extracellular] → D-Galactose [cytoplasm] + H+ [cytoplasm]. D-galactose transport in via proton symport, encoded by YALI0F19184g and YALI0C16522g.
- Glycolaldehyde [extracellular] ⇌ Glycolaldehyde [cytoplasm]. Glycoaldehydye reversible transport, no gene assigned.
- H+ [extracellular] + D-Mannose [extracellular] → H+ [cytoplasm] + D-Mannose [cytoplasm]. D-mannose transport in via proton symport, encoded by YALI0F19184g.
- Cellulose [extracellular] ⇌ Cellulose [cytoplasm]. Cellulose transport, no gene assigned.
- H+ [extracellular] + D-Ribose [extracellular] → H+ [cytoplasm] + D-Ribose [cytoplasm]. ribose transport in via proton symporter, no gene assigned.
- Sulfate [extracellular] → Sulfate [cytoplasm]. sulfate irreversible uniport, encoded by YALI0F23023g and YALI0B17930g.
- H+ [extracellular] + Sucrose [extracellular] → H+ [cytoplasm] + Sucrose [cytoplasm]. sucrose transport in via proton symport, no gene assigned.
- Taurine [cytoplasm] ⇌ Taurine [extracellular]. taurine transport, no gene assigned.
- H+ [extracellular] + Thiamin [extracellular] → H+ [cytoplasm] + Thiamin [cytoplasm]. Thiamine transport in via proton symport, encoded by YALI0D05621g.
- H+ [extracellular] + Thymidine [extracellular] → H+ [cytoplasm] + Thymidine [cytoplasm]. thymidine transport in via proton symport, no gene assigned.
- D-Xylulose [extracellular] → D-Xylulose [cytoplasm]. D-Xylulose transport, no gene assigned.
- D-Carnitine [extracellular] ⇌ D-Carnitine [cytoplasm]. L-carnitine reversible transport, encoded by YALI0C07678g.
- H+ [extracellular] + L-Isoleucine [extracellular] ⇌ H+ [cytoplasm] + L-Isoleucine [cytoplasm]. L-isoleucine reversible transport via proton symport, encoded by YALI0F19866g and YALI0B16522g.
- H+ [extracellular] + L-Leucine [extracellular] ⇌ H+ [cytoplasm] + L-Leucine [cytoplasm]. L-leucine reversible transport via proton symport, encoded by YALI0F19866g and YALI0B16522g.
- O2 [extracellular] ⇌ O2 [cytoplasm]. o2 transport (diffusion), no gene assigned.
- H+ [extracellular] + L-Valine [extracellular] ⇌ H+ [cytoplasm] + L-Valine [cytoplasm]. L-valine reversible transport via proton symport, encoded by YALI0F19866g and YALI0B16522g.
- tetradecanoate (n-C14:0) [extracellular] ⇌ tetradecanoate (n-C14:0) [cytoplasm]. fatty acid transport, no gene assigned.
- H+ [extracellular] + Succinate [extracellular] ⇌ H+ [cytoplasm] + Succinate [cytoplasm]. succinate transport via proton symport, no gene assigned.
- H+ [extracellular] + Riboflavin [extracellular] → H+ [cytoplasm] + Riboflavin [cytoplasm]. riboflavin transport in via proton symport, no gene assigned.
- H+ [extracellular] + Phosphate [extracellular] ⇌ H+ [cytoplasm] + Phosphate [cytoplasm]. phosphate reversible transport via symport, encoded by YALI0E31064g and YALI0A15125g and YALI0E23859g.
- H+ [extracellular] + Ornithine [extracellular] ⇌ H+ [cytoplasm] + Ornithine [cytoplasm]. orntithine reversible transport in via proton symport, encoded by YALI0B16522g and YALI0B19338g.
- octadecadienoate (n-C18:2) [extracellular] → octadecadienoate (n-C18:2) [cytoplasm]. Octadecynoate (n-C18:2) transport in via uniport, no gene assigned.
- octadecanoate (n-C18:0) [extracellular] → octadecanoate (n-C18:0) [cytoplasm]. Octadecanoate (n-C18:0) transport in via uniport, no gene assigned.
- octadecenoate (n-C18:1) [extracellular] → octadecenoate (n-C18:1) [cytoplasm]. Octadecenoate (n-C18:1) transport in via uniport, no gene assigned.
- Oxaloacetate [cytoplasm] ⇌ Oxaloacetate [extracellular]. Oxaloacetate transport, no gene assigned.
- H+ [extracellular] + NMN [extracellular] → H+ [cytoplasm] + NMN [cytoplasm]. nmntp, no gene assigned.
- Ammonium [extracellular] ⇌ Ammonium [cytoplasm]. ammonia reversible transport, encoded by YALI0E27203g and YALI0F16896g.
- H+ [extracellular] + L-Malate [extracellular] ⇌ H+ [cytoplasm] + L-Malate [cytoplasm]. L-malate reversible transport via proton symport, no gene assigned.
- 2-Oxoglutarate [cytoplasm] + L-Malate [extracellular] ⇌ 2-Oxoglutarate [extracellular] + L-Malate [cytoplasm]. alpha-ketoglutarate/malate transporter, no gene assigned.
- 2-Oxoglutarate [extracellular] + H+ [extracellular] ⇌ 2-Oxoglutarate [cytoplasm] + H+ [cytoplasm]. 2-oxoglutarate reversible transport via symport, no gene assigned.
- H+ [extracellular] + D-Lactate [extracellular] ⇌ H+ [cytoplasm] + D-Lactate [cytoplasm]. D-lactate transport via proton symport, encoded by YALI0D24607g.
- Hexadecanoate (n-C16:0) [extracellular] → Hexadecanoate (n-C16:0) [cytoplasm]. Hexadecanoate (n-C16:0) transport in via uniport, no gene assigned.
- Hexadecenoate (n-C16:1) [extracellular] → Hexadecenoate (n-C16:1) [cytoplasm]. hexadecenoate (n-C16:1) transport in via uniport, no gene assigned.
- H2O [extracellular] ⇌ H2O [cytoplasm]. H2O transport via diffusion, no gene assigned.
- Glycine [extracellular] + H+ [extracellular] ⇌ Glycine [cytoplasm] + H+ [cytoplasm]. glycine reversible transport via proton symport, encoded by YALI0C00451g and YALI0B16522g and YALI0B09537g.
- Glyoxylate [cytoplasm] ⇌ Glyoxylate [extracellular]. glyoxylate transport, no gene assigned.
- L-Glutamate [extracellular] + H+ [extracellular] ⇌ L-Glutamate [cytoplasm] + H+ [cytoplasm]. L-glutamate transport via proton symport, reversible, encoded by YALI0C00451g and YALI0F19866g and YALI0E20713g and YALI0C16522g.
- Fumarate [extracellular] + H+ [extracellular] ⇌ Fumarate [cytoplasm] + H+ [cytoplasm]. fumarate reversible transport via symport, no gene assigned.
- CO2 [extracellular] ⇌ CO2 [cytoplasm]. CO2 transporter via diffusion, no gene assigned.
- Citrate [extracellular] + H+ [extracellular] ⇌ Citrate [cytoplasm] + H+ [cytoplasm]. citrate reversible transport via symport, no gene assigned.
- S-Adenosyl-L-methionine [extracellular] + H+ [extracellular] → S-Adenosyl-L-methionine [cytoplasm] + H+ [cytoplasm]. S-adenosyl-L-methionine transport in via proton symport, encoded by YALI0B16522g.
- Acetaldehyde [extracellular] ⇌ Acetaldehyde [cytoplasm]. acetaldehyde reversible transport, no gene assigned.
- Acetate [extracellular] ⇌ Acetate [cytoplasm]. acetate transporter, encoded by YALI0C23617g.
- 5-Amino-4-oxopentanoate [extracellular] + H+ [extracellular] → 5-Amino-4-oxopentanoate [cytoplasm] + H+ [cytoplasm]. 5-Aminolevulinate transport in via proton symport, encoded by YALI0A19558g.
- 4-Aminobenzoate [cytoplasm] ⇌ 4-Aminobenzoate [extracellular]. 4-Aminobenzoate mitochondrial transport via diffusion, no gene assigned.
- (S)-3-Methyl-2-oxopentanoate [extracellular] ⇌ (S)-3-Methyl-2-oxopentanoate [cytoplasm]. 3mop reversible trasport, no gene assigned.
- 3-Carboxy-3-hydroxy-4-methylpentanoate [cytoplasm] ⇌ 3-Carboxy-3-hydroxy-4-methylpentanoate [extracellular]. 2-Isopropylmalate transport, diffusion, no gene assigned.
- 4-Aminobutanoate [extracellular] + H+ [extracellular] ⇌ 4-Aminobutanoate [cytoplasm] + H+ [cytoplasm]. 4-aminobutyrate reversible transport in via proton symport, encoded by YALI0B09537g and YALI0A19558g.
- Adenine [extracellular] + H+ [extracellular] → Adenine [cytoplasm] + H+ [cytoplasm]. adenine transport in via proton symport, encoded by YALI0D07392g and YALI0F30569g.
- Adenosine [extracellular] + H+ [extracellular] → Adenosine [cytoplasm] + H+ [cytoplasm]. adenosine transport in via proton symport, encoded by YALI0C23342g.
- L-Alanine [extracellular] + H+ [extracellular] ⇌ L-Alanine [cytoplasm] + H+ [cytoplasm]. L-alanine reversible transport via proton symport, encoded by YALI0C00451g and YALI0B16522g and YALI0F19866g and YALI0B09537g.
- Allantoin [extracellular] → Allantoin [cytoplasm]. allantoin irreversible uniport, encoded by YALI0D05621g.
- Allantoate [extracellular] → Allantoate [cytoplasm]. allantoate irreversible uniport, encoded by YALI0C13574g.
- L-Arginine [extracellular] + H+ [extracellular] ⇌ L-Arginine [cytoplasm] + H+ [cytoplasm]. L-arganine reversible transport via proton symport, encoded by YALI0B19338g and YALI0B16522g and YALI0B19338g.
- L-Asparagine [extracellular] + H+ [extracellular] ⇌ L-Asparagine [cytoplasm] + H+ [cytoplasm]. L-asparagine reversible transport via proton symport, encoded by YALI0C00451g and YALI0F19866g and YALI0B16522g.
- Choline [extracellular] + H+ [extracellular] → Choline [cytoplasm] + H+ [cytoplasm]. choline transport via proton symport, encoded by YALI0A18183g.
- Cytosine [extracellular] + H+ [extracellular] → Cytosine [cytoplasm] + H+ [cytoplasm]. cytosine transport in via proton symport, encoded by YALI0D07392g and YALI0F30569g.
- L-Cysteine [extracellular] + H+ [extracellular] ⇌ L-Cysteine [cytoplasm] + H+ [cytoplasm]. L-cysteine reversible transport via proton symport, encoded by YALI0B16522g.
- Cytidine [extracellular] + H+ [extracellular] → Cytidine [cytoplasm] + H+ [cytoplasm]. cytidine transport in via proton symport, encoded by YALI0C23342g.
- Deoxyadenosine [extracellular] + H+ [extracellular] → Deoxyadenosine [cytoplasm] + H+ [cytoplasm]. deoxyadenosine transport in via proton symport, no gene assigned.
- Ergosterol [extracellular] ⇌ Ergosterol [cytoplasm]. ergosterol reversible transport, no gene assigned.
- Deoxycytidine [extracellular] + H+ [extracellular] → Deoxycytidine [cytoplasm] + H+ [cytoplasm]. deoxycytidine transport in via proton symport, no gene assigned.
- Deoxyguanosine [extracellular] + H+ [extracellular] → Deoxyguanosine [cytoplasm] + H+ [cytoplasm]. deoxyguanosine transport in via proton symport, no gene assigned.
- Deoxyinosine [extracellular] + H+ [extracellular] → Deoxyinosine [cytoplasm] + H+ [cytoplasm]. deoxyinosine transport in via proton symport, no gene assigned.
- dTTP [extracellular] ⇌ dTTP [cytoplasm]. dTTP reversible uniport, no gene assigned.
- Deoxyuridine [extracellular] + H+ [extracellular] → Deoxyuridine [cytoplasm] + H+ [cytoplasm]. deoxyuridine transport in via proton symport, no gene assigned.
- episterol [extracellular] ⇌ episterol [cytoplasm]. episterol reversible transport, encoded by YALI0F17996g.
- Ethanolamine [extracellular] ⇌ Ethanolamine [cytoplasm]. ethanolamine transport via diffusion (extracellular), no gene assigned.
- fecosterol [extracellular] ⇌ fecosterol [cytoplasm]. fecosterol reversible transport, encoded by YALI0F17996g.
- Formate [extracellular] ⇌ Formate [cytoplasm]. formate transport via diffusion, no gene assigned.
- D-Fructose [extracellular] + H+ [extracellular] → D-Fructose [cytoplasm] + H+ [cytoplasm]. D-fructose transport in via proton symport, encoded by YALI0F19184g.
- sn-Glycero-3-phosphocholine [extracellular] ⇌ sn-Glycero-3-phosphocholine [cytoplasm]. glycero-3-phosphocholine transport (extracellular to cytosol), encoded by YALI0D08382g.
- L-Glutamine [extracellular] + H+ [extracellular] ⇌ L-Glutamine [cytoplasm] + H+ [cytoplasm]. L-glutamine reversible transport via proton symport, encoded by YALI0C00451g and YALI0F19866g and YALI0B16522g.
- Guanosine [extracellular] + H+ [extracellular] → Guanosine [cytoplasm] + H+ [cytoplasm]. guanosine transport in via proton symport, no gene assigned.
- Oxidized glutathione [extracellular] → Oxidized glutathione [cytoplasm]. oxidized glutathione irreversible uniport, no gene assigned.
- Reduced glutathione [extracellular] → Reduced glutathione [cytoplasm]. glutathione transport, encoded by YALI0C22616g.
- Guanine [extracellular] + H+ [extracellular] ⇌ Guanine [cytoplasm] + H+ [cytoplasm]. guanine reversible transport via proton symport, encoded by YALI0D07392g and YALI0F30569g.
- H+ [extracellular] + L-Histidine [extracellular] ⇌ H+ [cytoplasm] + L-Histidine [cytoplasm]. L-histidine reversible transport via proton symport, encoded by YALI0F19866g and YALI0B16522g.
- Indole-3-acetaldehyde [cytoplasm] ⇌ Indole-3-acetaldehyde [extracellular]. Indoleacetaldehyde transport (extracellular), no gene assigned.
- H+ [extracellular] + Inosine [extracellular] → H+ [cytoplasm] + Inosine [cytoplasm]. inosine transport in via proton symport, no gene assigned.
- H+ [extracellular] + myo-Inositol [extracellular] → H+ [cytoplasm] + myo-Inositol [cytoplasm]. inositol transport in via proton symport, encoded by YALI0F23903g.
- Lanosterol [extracellular] ⇌ Lanosterol [cytoplasm]. lanosterol reversible transport, encoded by YALI0F17996g.
- H+ [extracellular] + L-Methionine [extracellular] ⇌ H+ [cytoplasm] + L-Methionine [cytoplasm]. L-methionine reversible transport via proton symport, encoded by YALI0F25795g and YALI0F19866g and YALI0B16522g.
- Nicotinate [extracellular] ⇌ Nicotinate [cytoplasm]. Nicotinic acid transport, encoded by YALI0E20471g.
- H+ [extracellular] + L-Lysine [extracellular] ⇌ H+ [cytoplasm] + L-Lysine [cytoplasm]. L-lysine reversible transport via proton symport, encoded by YALI0B16522g and YALI0B19338g.
- Phenylacetaldehyde [cytoplasm] ⇌ Phenylacetaldehyde [extracellular]. Phenylacetaldehyde transport (extracellular), no gene assigned.
- Adenosine 3',5'-bisphosphate [extracellular] ⇌ Adenosine 3',5'-bisphosphate [cytoplasm]. PAP reversible uniport, no gene assigned.
- H+ [extracellular] + (R)-Pantothenate [extracellular] ⇌ H+ [cytoplasm] + (R)-Pantothenate [cytoplasm]. Pantothenate reversible transport via proton symport, encoded by YALI0F06842g.
- H+ [extracellular] + L-Serine [extracellular] ⇌ H+ [cytoplasm] + L-Serine [cytoplasm]. L-serine reversible transport via proton symport, encoded by YALI0C00451g and YALI0F19866g and YALI0B16522g and YALI0E20713g.
- Sulfite [cytoplasm] → Sulfite [extracellular]. sulfite transport (efflux, cytosol to extracellular), encoded by YALI0E24167g.
- H+ [extracellular] + L-Threonine [extracellular] ⇌ H+ [cytoplasm] + L-Threonine [cytoplasm]. L-threonine reversible transport via proton symport, encoded by YALI0F19866g and YALI0B16522g.
- H+ [extracellular] + Trehalose [extracellular] → H+ [cytoplasm] + Trehalose [cytoplasm]. trehalose transport in via proton symporter, no gene assigned.
- H+ [extracellular] + L-Tryptophan [extracellular] ⇌ H+ [cytoplasm] + L-Tryptophan [cytoplasm]. L-tryptophan reversible transport via proton symport, encoded by YALI0B16522g.
- H+ [extracellular] + Uracil [extracellular] → H+ [cytoplasm] + Uracil [cytoplasm]. uracil transport in via proton symport, encoded by YALI0D05621g.
- 2 H+ [extracellular] + Urea [extracellular] ⇌ 2 H+ [cytoplasm] + Urea [cytoplasm]. urea reversible transport via proton symport (2 H+), encoded by YALI0B04202g.
- H+ [extracellular] + Uridine [extracellular] → H+ [cytoplasm] + Uridine [cytoplasm]. uridine transport in via proton symport, encoded by YALI0C23342g and YALI0D05621g.
- H+ [extracellular] + Xanthosine [extracellular] → H+ [cytoplasm] + Xanthosine [cytoplasm]. xanthosine transport in via proton symport, no gene assigned.
- zymosterol [extracellular] ⇌ zymosterol [cytoplasm]. zymosterol reversible transport, encoded by YALI0F17996g.
- Ethanol [extracellular] ⇌ Ethanol [cytoplasm]. ethanol reversible transport, no gene assigned.
- D-Sorbitol [extracellular] ⇌ D-Sorbitol [cytoplasm]. D-sorbitol transport via passive diffusion, no gene assigned.
- D-Glucosamine 6-phosphate [extracellular] ⇌ D-Glucosamine 6-phosphate [cytoplasm]. D-glucosamine reversible uniport, no gene assigned.
- D-glucose [extracellular] → D-glucose [cytoplasm]. glucose transport (uniport), encoded by YALI0F19184g.
- H+ [extracellular] + Hypoxanthine [extracellular] ⇌ H+ [cytoplasm] + Hypoxanthine [cytoplasm]. hypoxanthine reversible transport via proton symport, no gene assigned.
- H+ [extracellular] + L-Lactate [extracellular] ⇌ H+ [cytoplasm] + L-Lactate [cytoplasm]. L-lactate reversible transport via proton symport, encoded by YALI0D24607g.
- L-Aspartate [extracellular] + H+ [extracellular] ⇌ L-Aspartate [cytoplasm] + H+ [cytoplasm]. L-aspartate reversible transport via proton symport, encoded by YALI0C00451g and YALI0E20713g and YALI0B16522g.
- NADP+ [cytoplasm] ⇌ NADP+ [extracellular]. NADP transporter, no gene assigned.
- H+ [extracellular] + L-Phenylalanine [extracellular] ⇌ H+ [cytoplasm] + L-Phenylalanine [cytoplasm]. L-phenylalanine reversible transport via proton symport, encoded by YALI0B16522g and YALI0F19866g.
- H+ [extracellular] + L-Proline [extracellular] ⇌ H+ [cytoplasm] + L-Proline [cytoplasm]. L-proline reversible transport via proton symport, encoded by YALI0B09537g and YALI0B16522g.
- H+ [cytoplasm] + Spermine [extracellular] → H+ [extracellular] + Spermine [cytoplasm]. spermine transport via proton antiport irreversible, encoded by YALI0F07062g and YALI0F13739g and YALI0B21142g.
- H+ [extracellular] + L-Tyrosine [extracellular] ⇌ H+ [cytoplasm] + L-Tyrosine [cytoplasm]. L-tyrosine reversible transport via proton symport, encoded by YALI0B16522g and YALI0F19866g.
- Xanthine [extracellular] ⇌ Xanthine [cytoplasm]. xanthine reversible transport, no gene assigned.
- Pyridoxine [extracellular] ⇌ Pyridoxine [cytoplasm]. Pyridoxine transport, no gene assigned.
- tetradecenoate (n-C14:1) [extracellular] ⇌ tetradecenoate (n-C14:1) [cytoplasm]. tetradecenoate (n-C14:1) transport, no gene assigned.
- Propionate (n-C3:0) [extracellular] ⇌ Propionate (n-C3:0) [cytoplasm]. Propionate (n-C3:0) transport, no gene assigned.
- Decanoate (n-C10:0) [extracellular] ⇌ Decanoate (n-C10:0) [cytoplasm]. Decanoate (n-C10:0) transport, no gene assigned.
- Dodecanoate (n-C12:0) [extracellular] ⇌ Dodecanoate (n-C12:0) [cytoplasm]. Dodecanoate (n-C12:0) transport, no gene assigned.
- octanoate (n-C8:0) [extracellular] ⇌ octanoate (n-C8:0) [cytoplasm]. octanoate (n-C8:0) transport, no gene assigned.
- Thiamine diphosphate [extracellular] ⇌ Thiamine diphosphate [cytoplasm]. thmpp transport, no gene assigned.
- N-Acetyl-D-glucosamine [extracellular] → N-Acetyl-D-glucosamine [cytoplasm]. N-acetyl-D-glucosamine excelluar to cytolysm, no gene assigned.
- Glycerol [extracellular] + H+ [extracellular] → Glycerol [cytoplasm] + H+ [cytoplasm]. glycerol transport via symport, encoded by YALI0E30283g.
- Glycerol [cytoplasm] ⇌ Glycerol [extracellular]. glycerol transport via channel, encoded by YALI0F00462g.
- Pyruvate [cytoplasm] → Pyruvate [extracellular]. Pyruvate exchange, diffusion, no gene assigned.
- H+ [extracellular] + Pyruvate [extracellular] → H+ [cytoplasm] + Pyruvate [cytoplasm]. pyruvate transport in via proton symport, encoded by YALI0D24607g.
- H+ [cytoplasm] + Putrescine [extracellular] → H+ [extracellular] + Putrescine [cytoplasm]. putrescine transport in via proton antiport, irreversible, encoded by YALI0F07062g and YALI0F13739g.
- Putrescine [cytoplasm] → Putrescine [extracellular]. putrescine excretion (cytosol to extracellular), encoded by YALI0A18183g.
- H+ [cytoplasm] + Spermidine [extracellular] → H+ [extracellular] + Spermidine [cytoplasm]. spermidine transport in via proton antiport, encoded by YALI0F07062g and YALI0F13739g.
- Spermidine [cytoplasm] → Spermidine [extracellular]. spermidine excretion (cytosol to extracellular), encoded by YALI0A18183g.

Genes: YALI0F05126g, YALI0F19184g, YALI0C16522g, YALI0E30283g, YALI0F00462g, YALI0F23023g, YALI0B17930g, YALI0D05621g, YALI0C07678g, YALI0F19866g, YALI0B16522g, YALI0D24607g, YALI0E31064g, YALI0A15125g, YALI0E23859g, YALI0B19338g, YALI0E27203g, YALI0F16896g, YALI0C00451g, YALI0B09537g, YALI0E20713g, YALI0C23617g, YALI0A19558g, YALI0D07392g, YALI0F30569g, YALI0C23342g, YALI0C13574g, YALI0A18183g, YALI0F17996g, YALI0D08382g, YALI0C22616g, YALI0F23903g, YALI0F25795g, YALI0E20471g, YALI0F06842g, YALI0F07062g, YALI0F13739g, YALI0E24167g, YALI0B04202g, YALI0B21142g